Organism: Manihot esculenta
Source: MapMan bin assignment (MapMan store resource 540)

Biosynthesis (7):
LOC110628467 LOC110613044 LOC110607134 LOC110610510 LOC110604508 LOC110606532 LOC110626513

Salvage pathway (12):
- LOC110605269 (nucleoside diphosphate kinase III, chloroplastic/mitochondrial)
- LOC110606871 (uncharacterized LOC110606871)
- LOC110609348 (uncharacterized LOC110609348)
- LOC110610347 (thymidine kinase a)
- LOC110616370 (nucleoside diphosphate kinase B)
- LOC110617313 (nucleoside diphosphate kinase 2, chloroplastic)
- LOC110619185 (nucleoside diphosphate kinase 3)
- LOC110629176 (thymidine kinase)
- LOC110630870 (thymidylate kinase)
- LOC110630920 (nucleoside diphosphate kinase 2, chloroplastic)
- LOC110631038 (thymidylate kinase)
- manes.02g127400

Catabolism (5):
manes.18g027900 LOC110616921 LOC110602265 manes.12g029400 LOC110614950

MapMan bin: Nucleotide metabolism > deoxynucleotides
Identifier: 6.3
Parent bin: Nucleotide metabolism
Child terms with annotated genes: Nucleotide metabolism > deoxynucleotides > biosynthesis (7); Nucleotide metabolism > deoxynucleotides > salvage pathway (12); Nucleotide metabolism > deoxynucleotides > catabolism (5)
